Organism: Flavobacterium laiguense. Proteins placed by automatic annotation (unreviewed entries).

Member: UDP-3-O-(3-hydroxymyristoyl)glucosamine N-acyltransferase (EC 2.3.1.191). Genes: lpxD (DB891_13430, A0A2U1JRK8)
  a UDP-3-O-[(3R)-3-hydroxyacyl]-alpha-D-glucosamine + a (3R)-hydroxyacyl-[ACP] = a UDP-2-N,3-O-bis[(3R)-3-hydroxyacyl]-alpha-D-glucosamine + holo-[ACP] + H(+) [RHEA:53836]

Pathway: LPS lipid A biosynthesis (bacterial outer membrane biogenesis) in Flavobacterium laiguense.
